Acetoin degradation in Sphaerimonospora thailandensis

Class: Ketone degradation. Proteins placed by automatic annotation (unreviewed entries).

Other members. Genes: Mth01_14200 (A0A8J3VY69)
